Thyroid hormone biosynthesis in Nicator chloris

Class: Hormone biosynthesis. Proteins placed by automatic annotation (unreviewed entries).

Member: NAD(P)H oxidase (H2O2-forming) (EC 1.6.3.1). Genes: Duox2 (NICCHL_R02044, A0A852HHW9)
  NADPH + O2 + H(+) = H2O2 + NADP(+) [RHEA:11260]
  NADH + O2 + H(+) = H2O2 + NAD(+) [RHEA:11264]
